L-leucine biosynthesis in Streptomyces murinus

Class: Amino-acid biosynthesis. Proteins placed by automatic annotation (unreviewed entries).

Sub-pathway: L-leucine from 3-methyl-2-oxobutanoate
Step 1 of 4: 2-isopropylmalate synthase (EC 2.3.3.13). Genes: leuA (HDA42_002714, A0A7W3RKZ9)
  3-methyl-2-oxobutanoate + acetyl-CoA + H2O = (2S)-2-isopropylmalate + CoA + H(+) [RHEA:21524]
Step 2 of 4: 3-isopropylmalate dehydratase (EC 4.2.1.33). Genes: leuD (HDA42_005409, A0A7W3NT09), leuC (HDA42_005408, A0A7W3NT42)
  (2R,3S)-3-isopropylmalate = (2S)-2-isopropylmalate [RHEA:32287]
Step 3 of 4: 3-isopropylmalate dehydrogenase (EC 1.1.1.85). Genes: leuB (HDA42_005369, A0A7W3RNJ6)
  (2R,3S)-3-isopropylmalate + NAD(+) = 4-methyl-2-oxopentanoate + CO2 + NADH [RHEA:32271]
Step 4 of 4: branched-chain-amino-acid transaminase (EC 2.6.1.42). Genes: HDA42_005370 (A0A7W3NT60)
  L-isoleucine + 2-oxoglutarate = (S)-3-methyl-2-oxopentanoate + L-glutamate [RHEA:24801]
  L-leucine + 2-oxoglutarate = 4-methyl-2-oxopentanoate + L-glutamate [RHEA:18321]
  L-valine + 2-oxoglutarate = 3-methyl-2-oxobutanoate + L-glutamate [RHEA:24813]
Step 4 of 4: branched-chain-amino-acid transaminase (EC 2.6.1.42). Genes: ilvE (HDA42_006112, A0A7W3NUH4)
  L-isoleucine + 2-oxoglutarate = (S)-3-methyl-2-oxopentanoate + L-glutamate [RHEA:24801]
  L-valine + 2-oxoglutarate = 3-methyl-2-oxobutanoate + L-glutamate [RHEA:24813]
  L-leucine + 2-oxoglutarate = 4-methyl-2-oxopentanoate + L-glutamate [RHEA:18321]
